Pyruvate metabolism in Spongiibacterium flavum DSM 22638
Subsystem of EMBL GEMs Spongiibacterium flavum DSM 22638, a genome-scale metabolic model of Spongiibacterium flavum DSM 22638. It holds 5 reactions and 3 genes.
The model file names no subsystems; reactions are grouped by the subsystem or pathway that their identifiers have in BiGG, VMH, KEGG or MetaCyc, so a group may be only a fragment of its pathway.

1. Acetyl-CoA synthetase (ACS), EC 6.2.1.1
   Acetate + ATP + Coenzyme A -> Acetyl-CoA + AMP + Diphosphate  (cytosol)
   Genes: WP_073176947.1

2. Aldose reductase (acetol) (ALR3)
   Acetol + H+ + Nicotinamide adenine dinucleotide phosphate - reduced -> (S)-Propane-1,2-diol + Nicotinamide adenine dinucleotide phosphate  (cytosol)

3. Pyruvate synthase (POR5)
   Coenzyme A + 2 Flavodoxin semi oxidized + Pyruvate -> Acetyl-CoA + CO2 + 2 Flavodoxin reduced + H+  (cytosol)
   Genes: WP_073176193.1

4. Alcohol dehydrogenase  reverse rxn  acetaldehyde   ethanol (ALCD2ir), EC 1.1.1.71
   Acetaldehyde + H+ + Nicotinamide adenine dinucleotide - reduced -> Ethanol + Nicotinamide adenine dinucleotide  (cytosol)
   Genes: WP_073181202.1

5. Alcohol dehydrogenase (ethanol) (ALCD2x), EC 1.1.1.71
   Ethanol + Nicotinamide adenine dinucleotide <-> Acetaldehyde + H+ + Nicotinamide adenine dinucleotide - reduced  (cytosol)
   Genes: WP_073181202.1